EMBL GEMs Caldimonas manganoxidans ATCC BAA 369: Polyprenyl Metabolism
Organism: Caldimonas manganoxidans ATCC BAA 369
3 reactions and 2 genes.
The model file names no subsystems; reactions are grouped by the subsystem or pathway that their identifiers have in BiGG, VMH, KEGG or MetaCyc, so a group may be only a fragment of its pathway.

- Farnesyl diphosphate + 7 Isopentenyl diphosphate → 7 Diphosphate + All trans Decaprenyl diphosphate in the cytosol. Decaprenyl synthase (EC 2.5.1.91), encoded by WP_019560227.1.
- Isopentenyl diphosphate + All trans Decaprenyl diphosphate → Diphosphate + Undecaprenyl diphosphate in the cytosol. Undecaprenyl-diphosphate synthase, encoded by WP_019560227.1.
- 2-C-methyl-D-erythritol 2,4-cyclodiphosphate + H+ → 1-hydroxy-2-methyl-2-(E)-butenyl 4-diphosphate + H2O in the cytosol. 2C-methyl-D-erythritol 2,4 cyclodiphosphate dehydratase, encoded by WP_033371025.1.